# Chromatin organisation > organelle machinery > plastid nucleoid-associated activities > regulatory protein (TCP34)

Organism: Olea europaea
Source: MapMan bin assignment (PLAZA 5.0)

Genes assigned to this bin (1):
- Oeu059907.1

Identifier: 12.6.2.2
Parent bin: Chromatin organisation > organelle machinery > plastid nucleoid-associated activities
